EMBL GEMs Thermoflexus hugenholtzii JAD2: Methylglyoxal Metabolism
Organism: Thermoflexus hugenholtzii JAD2
4 reactions and 4 genes.
The model file names no subsystems; reactions are grouped by the subsystem or pathway that their identifiers have in BiGG, VMH, KEGG or MetaCyc, so a group may be only a fragment of its pathway.

reaction | equation | compartment | EC | gene rule | PMID
Hydroxyacylglutathione hydrolase | H2O + (R)-S-Lactoylglutathione -> Reduced glutathione + H+ + D-Lactate | cytosol | 3.1.2.6 | WP_088571957.1 | -
Lacaldehyde reductase (R-propane-1,2-diol forming) | H+ + D-Lactaldehyde + NADH <-> (R)-Propane-1,2-diol + NAD+ | cytosol | 1.1.1.77 | - | -
Methylglyoxal synthase | Dihydroxyacetone phosphate -> Methylglyoxal + Phosphate | cytosol | 4.2.3.3 | CFB18_RS08055 (can also be spontaneous) | -
Aldose reductase (methylglyoxal) | H+ + Methylglyoxal + NADPH -> Acetol + NADP+ | cytosol | 1.1.1.- | iolM or CFB18_RS13930 | -

Genes: iolM, CFB18_RS13930, WP_088571957.1, CFB18_RS08055